# Purine metabolism - Persephonella marina
KEGG pathway pmx00230
Organism: Persephonella marina (Prokaryotes > Bacteria > Aquificota > Persephonella)
Derived from the reference map by orthology, which does not show that the pathway is active here.
Class: Metabolism > Nucleotide metabolism

## Guanine ribonucleotide biosynthesis, IMP => GDP,GTP (module M00050, complete in this genome)
(1) IMP => Xanthosine 5'-phosphate. IMP + NAD+ + H2O <=> Xanthosine 5'-phosphate + NADH + H+ (R01130, EC 1.1.1.205). Catalysed by IMP dehydrogenase: guaB (PERMA_0224).
(2) Xanthosine 5'-phosphate => GMP. ATP + Xanthosine 5'-phosphate + Ammonia <=> AMP + Diphosphate + GMP (R01230, EC 6.3.5.2). Catalysed by GMP synthase (glutamine-hydrolysing): guaA (PERMA_0029). Alternatively: ATP + Xanthosine 5'-phosphate + L-Glutamine + H2O <=> AMP + Diphosphate + GMP + L-Glutamate (R01231, EC 6.3.5.2). Catalysed by GMP synthase (glutamine-hydrolysing): guaA.
(3) GMP <=> GDP. ATP + GMP <=> ADP + GDP (R00332, EC 2.7.4.8). Catalysed by guanylate kinase: gmk (PERMA_1421).
(4) GDP <=> GTP. ATP + GDP <=> ADP + GTP (R00330, EC 2.7.4.6). Catalysed by nucleoside-diphosphate kinase: PERMA_1729.

## Adenine ribonucleotide biosynthesis, IMP => ADP,ATP (module M00049, complete in this genome)
(1) IMP => N6-(1,2-Dicarboxyethyl)-AMP. GTP + IMP + L-Aspartate <=> GDP + Orthophosphate + N6-(1,2-Dicarboxyethyl)-AMP (R01135, EC 6.3.4.4). Catalysed by adenylosuccinate synthase: purA (PERMA_0260).
(2) N6-(1,2-Dicarboxyethyl)-AMP => AMP. N6-(1,2-Dicarboxyethyl)-AMP <=> Fumarate + AMP (R01083, EC 4.3.2.2). Catalysed by adenylosuccinate lyase: purB (PERMA_0606).
(3) AMP <=> ADP. ATP + AMP <=> 2 ADP (R00127, EC 2.7.4.3). Catalysed by adenylate kinase: PERMA_1217.
(4) ADP <=> ATP. ATP + NDP <=> ADP + Nucleoside triphosphate (R00331, EC 2.7.4.6). Catalysed by nucleoside-diphosphate kinase: PERMA_1729.

## Deoxyribonucleotide biosynthesis, ADP/GDP/CDP/UDP => dATP/dGTP/dCTP/dUTP (module M00053, complete in this genome)
(1) ADP => dADP. dADP + Thioredoxin disulfide + H2O <=> Thioredoxin + ADP (R02017, EC 1.17.4.1). Catalysed by ribonucleoside-diphosphate reductase alpha chain: PERMA_0551, PERMA_0859; ribonucleoside-diphosphate reductase beta chain: PERMA_0549.
(2) dADP <=> dATP. ATP + dADP <=> ADP + dATP (R01137, EC 2.7.4.6). Catalysed by nucleoside-diphosphate kinase: PERMA_1729.
(3) New starting compound: GDP => dGDP. dGDP + Thioredoxin disulfide + H2O <=> GDP + Thioredoxin (R02019, EC 1.17.4.1). Catalysed by ribonucleoside-diphosphate reductase alpha chain: PERMA_0551, PERMA_0859; ribonucleoside-diphosphate reductase beta chain: PERMA_0549.
(4) dGDP <=> dGTP. ATP + dGDP <=> ADP + dGTP (R01857, EC 2.7.4.6). Catalysed by nucleoside-diphosphate kinase: PERMA_1729.
(5) New starting compound: CDP => dCDP. dCDP + Thioredoxin disulfide + H2O <=> Thioredoxin + CDP (R02024, EC 1.17.4.1). Catalysed by ribonucleoside-diphosphate reductase alpha chain: PERMA_0551, PERMA_0859; ribonucleoside-diphosphate reductase beta chain: PERMA_0549.
(6) dCDP => dCTP. ATP + dCDP <=> ADP + dCTP (R02326, EC 2.7.4.6). Catalysed by nucleoside-diphosphate kinase: PERMA_1729.
(7) New starting compound: UDP => dUDP. dUDP + Thioredoxin disulfide + H2O <=> Thioredoxin + UDP (R02018, EC 1.17.4.1). Catalysed by ribonucleoside-diphosphate reductase alpha chain: PERMA_0551, PERMA_0859; ribonucleoside-diphosphate reductase beta chain: PERMA_0549.
(8) dUDP => dUTP. ATP + dUDP <=> ADP + dUTP (R02331, EC 2.7.4.6). Catalysed by nucleoside-diphosphate kinase: PERMA_1729.

## De novo purine biosynthesis, PRPP + glutamine => IMP (module M00048, partly present)
(1) 5-Phospho-alpha-D-ribose 1-diphosphate + L-Glutamine => 5-Phosphoribosylamine. 5-Phosphoribosylamine + Diphosphate + L-Glutamate <=> L-Glutamine + 5-Phospho-alpha-D-ribose 1-diphosphate + H2O (R01072, EC 2.4.2.14). Catalysed by amidophosphoribosyltransferase: purF (PERMA_1001).
(2) 5-Phosphoribosylamine => 5'-Phosphoribosylglycinamide. ATP + 5-Phosphoribosylamine + Glycine <=> ADP + Orthophosphate + 5'-Phosphoribosylglycinamide (R04144, EC 6.3.4.13). Catalysed by phosphoribosylamine---glycine ligase: purD (PERMA_1388).
(3) 5'-Phosphoribosylglycinamide => 5'-Phosphoribosyl-N-formylglycinamide. 10-Formyltetrahydrofolate + 5'-Phosphoribosylglycinamide <=> Tetrahydrofolate + 5'-Phosphoribosyl-N-formylglycinamide (R04325, EC 2.1.2.2). Catalysed by phosphoribosylglycinamide formyltransferase 1: purN (PERMA_0010). Alternatively: Formate + ATP + 5'-Phosphoribosylglycinamide <=> ADP + Orthophosphate + 5'-Phosphoribosyl-N-formylglycinamide (R06974, EC 6.3.1.21). Catalysed by phosphoribosylglycinamide formyltransferase 2: purT (PERMA_1489).
(4) 5'-Phosphoribosyl-N-formylglycinamide => 2-(Formamido)-N1-(5'-phosphoribosyl)acetamidine. ATP + 5'-Phosphoribosyl-N-formylglycinamide + L-Glutamine + H2O <=> ADP + Orthophosphate + 2-(Formamido)-N1-(5'-phosphoribosyl)acetamidine + L-Glutamate (R04463, EC 6.3.5.3). Catalysed by phosphoribosylformylglycinamidine synthase subunit PurS: purS (PERMA_0433); phosphoribosylformylglycinamidine synthase subunit PurQ / glutaminase: purQ (PERMA_0435); phosphoribosylformylglycinamidine synthase subunit PurL: purL (PERMA_0287).
(5) 2-(Formamido)-N1-(5'-phosphoribosyl)acetamidine => Aminoimidazole ribotide. ATP + 2-(Formamido)-N1-(5'-phosphoribosyl)acetamidine <=> ADP + Orthophosphate + Aminoimidazole ribotide (R04208, EC 6.3.3.1). Catalysed by phosphoribosylformylglycinamidine cyclo-ligase: purM (PERMA_0012).
(6) Aminoimidazole ribotide => 5-Carboxyamino-1-(5-phospho-D-ribosyl)imidazole. Reaction R07404. No gene is listed for this step.
(7) 5-Carboxyamino-1-(5-phospho-D-ribosyl)imidazole <=> 1-(5-Phospho-D-ribosyl)-5-amino-4-imidazolecarboxylate (R07405, EC 5.4.99.18). Catalysed by 5-(carboxyamino)imidazole ribonucleotide mutase: purE (PERMA_0641).
(8) 1-(5-Phospho-D-ribosyl)-5-amino-4-imidazolecarboxylate <=> 1-(5'-Phosphoribosyl)-5-amino-4-(N-succinocarboxamide)-imidazole. ATP + 1-(5-Phospho-D-ribosyl)-5-amino-4-imidazolecarboxylate + L-Aspartate <=> ADP + Orthophosphate + 1-(5'-Phosphoribosyl)-5-amino-4-(N-succinocarboxamide)-imidazole (R04591, EC 6.3.2.6). Catalysed by phosphoribosylaminoimidazole-succinocarboxamide synthase: purC (PERMA_0523).
(9) 1-(5'-Phosphoribosyl)-5-amino-4-(N-succinocarboxamide)-imidazole <=> 1-(5'-Phosphoribosyl)-5-amino-4-imidazolecarboxamide. 1-(5'-Phosphoribosyl)-5-amino-4-(N-succinocarboxamide)-imidazole <=> Fumarate + 1-(5'-Phosphoribosyl)-5-amino-4-imidazolecarboxamide (R04559, EC 4.3.2.2). Catalysed by adenylosuccinate lyase: purB.
(10) 1-(5'-Phosphoribosyl)-5-amino-4-imidazolecarboxamide => 1-(5'-Phosphoribosyl)-5-formamido-4-imidazolecarboxamide. 10-Formyltetrahydrofolate + 1-(5'-Phosphoribosyl)-5-amino-4-imidazolecarboxamide <=> Tetrahydrofolate + 1-(5'-Phosphoribosyl)-5-formamido-4-imidazolecarboxamide (R04560, EC 2.1.2.3). Catalysed by phosphoribosylaminoimidazolecarboxamide formyltransferase / IMP cyclohydrolase: purH (PERMA_1500).
(11) 1-(5'-Phosphoribosyl)-5-formamido-4-imidazolecarboxamide <=> IMP. IMP + H2O <=> 1-(5'-Phosphoribosyl)-5-formamido-4-imidazolecarboxamide (R01127, EC 3.5.4.10). Catalysed by phosphoribosylaminoimidazolecarboxamide formyltransferase / IMP cyclohydrolase: purH.

## Adenine ribonucleotide degradation, AMP => Urate (module M00958, partly present)
(1) AMP => IMP. Reaction R00181. No gene is listed for this step.
(2) IMP => Inosine. IMP + H2O <=> Inosine + Orthophosphate (R01126, EC 3.1.3.5). Catalysed by 5'/3'-nucleotidase: surE (PERMA_1380).
(3) From the substrate of step 1: AMP => Adenosine. AMP + H2O <=> Adenosine + Orthophosphate (R00183, EC 3.1.3.5). Catalysed by 5'/3'-nucleotidase: surE.
(4) Adenosine => Inosine. Adenosine + H2O <=> Inosine + Ammonia (R01560, EC 3.5.4.4). Catalysed by purine-nucleoside/S-methyl-5'-thioadenosine phosphorylase / adenosine deaminase: PERMA_1847.
(5) Inosine <=> Hypoxanthine. Inosine + Orthophosphate <=> Hypoxanthine + alpha-D-Ribose 1-phosphate (R01863, EC 2.4.2.1). Catalysed by purine-nucleoside/S-methyl-5'-thioadenosine phosphorylase / adenosine deaminase: PERMA_1847.
(6) Hypoxanthine => Xanthine. Reaction R01768 or R01769. No gene is listed for this step.
(7) Xanthine => Urate. Reaction R02103 or R02107. No gene is listed for this step.

## Guanine ribonucleotide degradation, GMP => Urate (module M00959, partly present)
(1) GMP => Guanosine. GMP + H2O <=> Guanosine + Orthophosphate (R01227, EC 3.1.3.5). Catalysed by 5'/3'-nucleotidase: surE.
(2) Guanosine <=> Guanine. Guanosine + Orthophosphate <=> Guanine + alpha-D-Ribose 1-phosphate (R02147, EC 2.4.2.1). Catalysed by purine-nucleoside/S-methyl-5'-thioadenosine phosphorylase / adenosine deaminase: PERMA_1847.
(3) Guanine => Xanthine. Reaction R01676. No gene is listed for this step.
(4) Xanthine => Urate. Reaction R02103 or R02107. No gene is listed for this step.

## Further reactions
  D-Ribose 5-phosphate => 5-Phospho-alpha-D-ribose 1-diphosphate. ATP + D-Ribose 5-phosphate <=> AMP + 5-Phospho-alpha-D-ribose 1-diphosphate (R01049, EC 2.7.6.1). Catalysed by ribose-phosphate pyrophosphokinase: PERMA_1288.
  Hypoxanthine => IMP. IMP + Diphosphate <=> Hypoxanthine + 5-Phospho-alpha-D-ribose 1-diphosphate (R01132, EC 2.4.2.8). Catalysed by hypoxanthine phosphoribosyltransferase: hpt (PERMA_1567).
  dAMP <=> dADP. ATP + dAMP <=> ADP + dADP (R01547, EC 2.7.4.3). Catalysed by adenylate kinase: PERMA_1217.
  dAMP <=> Deoxyadenosine. dAMP + H2O <=> Deoxyadenosine + Orthophosphate (R02088, EC 3.1.3.5). Catalysed by 5'/3'-nucleotidase: surE.
  Adenosine <=> Adenine. Adenosine + Orthophosphate <=> Adenine + alpha-D-Ribose 1-phosphate (R01561, EC 2.4.2.1). Catalysed by purine-nucleoside/S-methyl-5'-thioadenosine phosphorylase / adenosine deaminase: PERMA_1847.
  Xanthine => Xanthosine 5'-phosphate. Xanthosine 5'-phosphate + Diphosphate <=> Xanthine + 5-Phospho-alpha-D-ribose 1-diphosphate (R02142, EC 2.4.2.8). Catalysed by hypoxanthine phosphoribosyltransferase: hpt.
  Xanthosine 5'-phosphate => Xanthosine. Xanthosine 5'-phosphate + H2O <=> Xanthosine + Orthophosphate (R02719, EC 3.1.3.5). Catalysed by 5'/3'-nucleotidase: surE.
  ADP => P1,P4-Bis(5'-adenosyl)tetraphosphate. ADP + ATP <=> Orthophosphate + P1,P4-Bis(5'-adenosyl)tetraphosphate (R00126, EC 2.7.7.53). Catalysed by ATP adenylyltransferase: PERMA_1752.
  ATP => ADP. ATP + H2O <=> ADP + Orthophosphate (R00086, EC 3.6.1.15). Catalysed by nucleoside-triphosphatase: PERMA_0014.
  ATP => AMP. ATP + H2O <=> AMP + Diphosphate (R00087, EC 3.6.1.9). Catalysed by nucleoside triphosphate diphosphatase: PERMA_1365.
  ATP => 3',5'-Cyclic AMP. ATP <=> 3',5'-Cyclic AMP + Diphosphate (R00089, EC 4.6.1.1). Catalysed by adenylate cyclase: PERMA_0988.
  ATP => dATP. ATP + Formate <=> dATP + CO2 + H2O (R11634, EC 1.1.98.6). Catalysed by ribonucleoside-triphosphate reductase (formate): nrdD (PERMA_0297).
  Guanine => GMP. GMP + Diphosphate <=> Guanine + 5-Phospho-alpha-D-ribose 1-diphosphate (R01229, EC 2.4.2.8). Catalysed by hypoxanthine phosphoribosyltransferase: hpt.
  dGTP => dGMP. dGTP + H2O <=> dGMP + Diphosphate (R01855, EC 3.6.1.-). Catalysed by XTP/dITP diphosphohydrolase: rdgB (PERMA_0076).
  dGMP <=> Deoxyguanosine. dGMP + H2O <=> Deoxyguanosine + Orthophosphate (R01968, EC 3.1.3.5). Catalysed by 5'/3'-nucleotidase: surE.
  dGMP <=> dGDP. ATP + dGMP <=> ADP + dGDP (R02090, EC 2.7.4.8). Catalysed by guanylate kinase: gmk.
  N6-Succino-2-amino-2'-deoxyadenylate => dZMP. N6-Succino-2-amino-2'-deoxyadenylate <=> dZMP + Fumarate (R12851, EC 4.3.2.2). Catalysed by adenylosuccinate lyase: purB.
  dZMP => dZDP. dZMP + ATP <=> dZDP + ADP (R12852, EC 2.7.4.8). Catalysed by guanylate kinase: gmk.
  dZDP => dZTP. dZDP + ATP <=> dZTP + ADP (R12853, EC 2.7.4.6). Catalysed by nucleoside-diphosphate kinase: PERMA_1729.
  dGTP => Deoxyguanosine. dGTP + H2O <=> Deoxyguanosine + Triphosphate (R01856, EC 3.1.5.1). Catalysed by dGTPase: PERMA_0437.
  GTP => GMP. GTP + H2O <=> GMP + Diphosphate (R00426, EC 3.6.1.9). Catalysed by nucleoside triphosphate diphosphatase: PERMA_1365.
  GTP => Guanosine 3'-diphosphate 5'-triphosphate. ATP + GTP <=> AMP + Guanosine 3'-diphosphate 5'-triphosphate (R00429, EC 2.7.6.5). Catalysed by GTP diphosphokinase / guanosine-3',5'-bis(diphosphate) 3'-diphosphatase: PERMA_0614.
  Guanosine 3'-diphosphate 5'-triphosphate <=> Guanosine 3',5'-bis(diphosphate). Guanosine 3'-diphosphate 5'-triphosphate + H2O <=> Guanosine 3',5'-bis(diphosphate) + Orthophosphate (R03409, EC 3.6.1.11, 3.6.1.40). Catalysed by exopolyphosphatase / guanosine-5'-triphosphate,3'-diphosphate pyrophosphatase: PERMA_0219.
  Guanosine 3',5'-bis(diphosphate) <=> GDP. Guanosine 3',5'-bis(diphosphate) + H2O <=> GDP + Diphosphate (R00336, EC 3.1.7.2). Catalysed by GTP diphosphokinase / guanosine-3',5'-bis(diphosphate) 3'-diphosphatase: PERMA_0614.
  GTP => 3',5'-Cyclic GMP. GTP <=> 3',5'-Cyclic GMP + Diphosphate (R00434, EC 4.6.1.1). Catalysed by adenylate cyclase: PERMA_0988.
  GTP => dGTP. GTP + Formate <=> dGTP + CO2 + H2O (R11633, EC 1.1.98.6). Catalysed by ribonucleoside-triphosphate reductase (formate): nrdD.
  IDP <=> ITP. ATP + IDP <=> ADP + ITP (R00722, EC 2.7.4.6). Catalysed by nucleoside-diphosphate kinase: PERMA_1729.
  ITP => IMP. ITP + H2O <=> IMP + Diphosphate (R00720, EC 3.6.1.66). Catalysed by XTP/dITP diphosphohydrolase: rdgB; nucleoside triphosphate diphosphatase: PERMA_1365.
  XTP => Xanthosine 5'-phosphate. XTP + H2O <=> Xanthosine 5'-phosphate + Diphosphate (R02720, EC 3.6.1.66). Catalysed by XTP/dITP diphosphohydrolase: rdgB.
  dIDP <=> dITP. ATP + dIDP <=> ADP + dITP (R03530, EC 2.7.4.6). Catalysed by nucleoside-diphosphate kinase: PERMA_1729.
  dITP => 2'-Deoxyinosine 5'-phosphate. dITP + H2O <=> 2'-Deoxyinosine 5'-phosphate + Diphosphate (R03531, EC 3.6.1.66). Catalysed by XTP/dITP diphosphohydrolase: rdgB.
  2',3'-Cyclic AMP => 3'-AMP. 2',3'-Cyclic AMP + H2O <=> 3'-AMP (R03537, EC 3.1.4.16). Catalysed by 2',3'-cyclic-nucleotide 2'-phosphodiesterase: PERMA_0122.
  3'-AMP => Adenosine. 3'-AMP + H2O <=> Adenosine + Orthophosphate (R01562, EC 3.1.3.6). Catalysed by 5'/3'-nucleotidase: surE.
  2',3'-Cyclic GMP => Guanosine 3'-phosphate. 2',3'-Cyclic GMP + H2O <=> Guanosine 3'-phosphate (R05135, EC 3.1.4.16). Catalysed by 2',3'-cyclic-nucleotide 2'-phosphodiesterase: PERMA_0122.
  Guanosine 3'-phosphate => Guanosine. Guanosine 3'-phosphate + H2O <=> Guanosine + Orthophosphate (R02148, EC 3.1.3.6). Catalysed by 5'/3'-nucleotidase: surE.
  Sulfate => Adenylyl sulfate. ATP + Sulfate <=> Diphosphate + Adenylyl sulfate (R00529, EC 2.7.7.4). Catalysed by sulfate adenylyltransferase: sat (PERMA_1983).
  Adenylyl sulfate => 3'-Phosphoadenylyl sulfate. ATP + Adenylyl sulfate <=> ADP + 3'-Phosphoadenylyl sulfate (R00509, EC 2.7.1.25). Catalysed by adenylylsulfate kinase: cysC (PERMA_1989).
  Adenylyl sulfate => P1,P4-Bis(5'-adenosyl)tetraphosphate. Adenylyl sulfate + ATP <=> Sulfate + P1,P4-Bis(5'-adenosyl)tetraphosphate (R01618, EC 2.7.7.53). Catalysed by ATP adenylyltransferase: PERMA_1752.

## Modules complete in this genome
  Adenine ribonucleotide biosynthesis, IMP => ADP,ATP (M00049)
  Guanine ribonucleotide biosynthesis, IMP => GDP,GTP (M00050)
  Deoxyribonucleotide biosynthesis, ADP/GDP/CDP/UDP => dATP/dGTP/dCTP/dUTP (M00053)
  PRPP biosynthesis, ribose-5P => PRPP (M00005)
